Arginine and proline metabolism in Nocardioides terrae CGMCC 1 7056
Subsystem of EMBL GEMs Nocardioides terrae CGMCC 1 7056, a genome-scale metabolic model of Nocardioides terrae CGMCC 1 7056. It holds 23 reactions and 24 genes.
The model file names no subsystems; reactions are grouped by the subsystem or pathway that their identifiers have in BiGG, VMH, KEGG or MetaCyc, so a group may be only a fragment of its pathway.

reaction | equation | compartment | EC | gene rule | PMID
Acetylornithine deacetylase | N2-Acetyl-L-ornithine + H2O → Acetate + Ornithine | cytosol | 3.5.1.16 | WP_091123466.1 | -
Ornithine carbamoyltransferase | Carbamoyl phosphate + Ornithine ⇌ L-Citrulline + H+ + Phosphate | cytosol | 2.1.3.3 | WP_091125372.1 | -
Argininosuccinate synthase | L-Aspartate + ATP + L-Citrulline → AMP + N(omega)-(L-Arginino)succinate + H+ + Diphosphate | cytosol | 6.3.4.5 | WP_091125376.1 | -
Argininosuccinate lyase | N(omega)-(L-Arginino)succinate ⇌ L-Arginine + Fumarate | cytosol | 4.3.2.1 | WP_091125376.1 or WP_091125378.1 | -
Acetylornithine transaminase | N2-Acetyl-L-ornithine + 2-Oxoglutarate ⇌ N-Acetyl-L-glutamate 5-semialdehyde + L-Glutamate | cytosol | 2.6.1.11 | WP_091125369.1 | -
N-acetyl-g-glutamyl-phosphate reductase | N-Acetyl-L-glutamate 5-semialdehyde + NADP+ + Phosphate ⇌ N-Acetyl-L-glutamyl 5-phosphate + H+ + NADPH | cytosol | 1.2.1.38 | WP_091125363.1 | -
N-acetylornithine deacetylase | N-Acetyl-L-glutamate 5-semialdehyde + H2O → Acetate + L-Glutamate 5-semialdehyde | cytosol | - | WP_091123466.1 | -
N-acetylglutamate synthase | Acetyl-CoA + L-Glutamate → N-Acetyl-L-glutamate + CoA + H+ | cytosol | 2.3.1.1 | WP_091125365.1 | -
Acetylglutamate kinase | N-Acetyl-L-glutamate + ATP → N-Acetyl-L-glutamyl 5-phosphate + ADP | cytosol | 2.7.2.8 | WP_091125367.1 | -
Glutamate 5-kinase | ATP + L-Glutamate → ADP + L-Glutamate 5-phosphate | cytosol | 2.7.2.11 | WP_091122978.1 | -
Glutamate-5-semialdehyde dehydrogenase | L-Glutamate 5-phosphate + H+ + NADPH → L-Glutamate 5-semialdehyde + NADP+ + Phosphate | cytosol | 1.2.1.41 | WP_091118974.1 | -
Glutamate 5 semialdehyde dehydrogenase | L-Glutamate 5-phosphate + H+ + NADH → L-Glutamate 5-semialdehyde + NAD+ + Phosphate | cytosol | 1.2.1.41 | WP_091118974.1 | -
Aminopeptidase (pro-gly) | H2O + L-Prolinylglycine → Glycine + L-Proline | cytosol | - | WP_091119622.1 or WP_091123985.1 | -
Proline dehydrogenase | FAD + L-Proline → 1-Pyrroline-5-carboxylate + FADH2 + H+ | cytosol | 1.5.99.8 | WP_091119009.1 or WP_091124098.1 | -
1-pyrroline-5-carboxylate dehydrogenase | 1-Pyrroline-5-carboxylate + 2 H2O + NAD+ → L-Glutamate + H+ + NADH | cytosol | 1.5.1.12 | WP_091119009.1 or WP_091124098.1 | -
Pyrroline-5-carboxylate reductase | 1-Pyrroline-5-carboxylate + 2 H+ + NADPH → NADP+ + L-Proline | cytosol | 1.5.1.2 | WP_091122100.1 | -
Pyrroline-5-carboxylate reductase(nadh) | 1-Pyrroline-5-carboxylate + 2 H+ + NADH → NAD+ + L-Proline | cytosol | 1.5.99.8 | WP_091122100.1 | -
Carbamoyl-phosphate synthase (glutamine-hydrolysing) | 2 ATP + L-Glutamine + H2O + Bicarbonate → 2 ADP + Carbamoyl phosphate + L-Glutamate + 2 H+ + Phosphate | cytosol | 6.3.5.5 | WP_091125213.1 or WP_091125216.1 | -
Putrescine Transaminase | 2-Oxoglutarate + Putrescine → 4-Aminobutanal + L-Glutamate | cytosol | 2.6.1.82 | - | -
Aminobutyraldehyde dehydrogenase | 4-Aminobutanal + H2O + NAD+ → 4-Aminobutanoate + 2 H+ + NADH | cytosol | 1.2.1.3 | WP_091125057.1 | -
4-aminobutyrate transaminase | 4-Aminobutanoate + 2-Oxoglutarate → L-Glutamate + Succinic semialdehyde | cytosol | 2.6.1.19 | WP_091121474.1 or WP_091125021.1 | -
Succinate-semialdehyde dehydrogenase (NAD) | H2O + NAD+ + Succinic semialdehyde → 2 H+ + NADH + Succinate | cytosol | 1.2.1.24 | WP_091120455.1 or WP_091121599.1 or WP_091124432.1 or (WP_091120455.1 and WP_091124856.1) | -
Succinate-semialdehyde dehydrogenase (NADP) | H2O + NADP+ + Succinic semialdehyde → 2 H+ + NADPH + Succinate | cytosol | 1.2.1.79 | WP_091120455.1 or WP_091121599.1 or WP_091124432.1 or WP_091124856.1 or (WP_091120455.1 and WP_091124856.1) | -